Organism: Acaromyces ingoldii. Proteins placed by automatic annotation (unreviewed entries).

Sub-pathway: D-ribose 5-phosphate from D-ribulose 5-phosphate (non-oxidative stage)
Step 1 of 1: ribose-5-phosphate isomerase (EC 5.3.1.6). Genes: FA10DRAFT_265119 (A0A316YRF1)
  aldehydo-D-ribose 5-phosphate = D-ribulose 5-phosphate [RHEA:14657]

Sub-pathway: D-glyceraldehyde 3-phosphate and beta-D-fructose 6-phosphate from D-ribose 5-phosphate and D-xylulose 5-phosphate (non-oxidative stage)
Step 2 of 3: transaldolase (EC 2.2.1.2). Genes: FA10DRAFT_265114 (A0A316YR08)
  D-sedoheptulose 7-phosphate + D-glyceraldehyde 3-phosphate = D-erythrose 4-phosphate + beta-D-fructose 6-phosphate [RHEA:17053]

Sub-pathway: D-ribulose 5-phosphate from D-glucose 6-phosphate (oxidative stage)
Step 1 of 3: glucose-6-phosphate dehydrogenase (NADP(+)) (EC 1.1.1.49); glucose-6-phosphate dehydrogenase [NAD(P)(+)] (EC 1.1.1.363). Genes: FA10DRAFT_261652 (A0A316YGJ1)
  D-glucose 6-phosphate + NADP(+) = 6-phospho-D-glucono-1,5-lactone + NADPH + H(+) [RHEA:15841]
Step 2 of 3: 6-phosphogluconolactonase (EC 3.1.1.31). Genes: FA10DRAFT_232159 (A0A316YIY0)
  6-phospho-D-glucono-1,5-lactone + H2O = 6-phospho-D-gluconate + H(+) [RHEA:12556]
Step 3 of 3: phosphogluconate dehydrogenase (NADP(+)-dependent, decarboxylating) (EC 1.1.1.44). Genes: FA10DRAFT_235748 (A0A316YSZ1)
  6-phospho-D-gluconate + NADP(+) = D-ribulose 5-phosphate + CO2 + NADPH [RHEA:10116]

Sub-pathway: D-xylulose 5-phosphate from D-ribulose 5-phosphate (non-oxidative stage)
Step 1 of 1: ribulose-phosphate 3-epimerase (EC 5.1.3.1). Genes: FA10DRAFT_264774 (A0A316YYN1)
  D-ribulose 5-phosphate = D-xylulose 5-phosphate [RHEA:13677]

Pathway: pentose phosphate pathway (carbohydrate degradation) in Acaromyces ingoldii.
